FAD biosynthesis in Campylobacter upsaliensis

Class: Cofactor biosynthesis. Proteins placed by automatic annotation (unreviewed entries).

Sub-pathway: FAD from FMN
Step 1 of 1: FAD synthase (EC 2.7.7.2); riboflavin kinase (EC 2.7.1.26). Genes: CT510_03255 (A0A5L8V3I9)
  FMN + ATP + H(+) = FAD + diphosphate [RHEA:17237]
  riboflavin + ATP = FMN + ADP + H(+) [RHEA:14357]
